Porphyrin and chlorophyll metabolism in Trichomonas vaginalis G3
Subsystem of Path2Models BMID000000141315, a genome-scale metabolic model of Trichomonas vaginalis G3. It holds 1 reaction and 1 gene.
The model assigns no subsystems; reactions are grouped by the KEGG pathway of their KEGG reaction, so a group may be only a fragment of its pathway. Arrows are two-way because the pipeline did not curate directions.

1. L-glutamate:tRNA(Glu) ligase (AMP-forming) (MNXR48752_i), EC 6.1.1.17, 6.1.1.24
   ATP + L-glutamate + tRNA(Glu) <-> diphosphate(3-) + AMP + L-glutamyl-tRNA(Glu)  (intracellular)
   Genes: TVAG_243640